Ribosome 30S subunit in Acuticoccus I52.16.1

Genome GCF_022865125.1 (Alphaproteobacteria); 20 of 21 orthologous groups present.

- RpsA, Ribosomal protein S1 (COG0539): MRB58_RS16990 (WP_244778293.1, 567 aa)
- RpsB, Ribosomal protein S2 (COG0052): MRB58_RS01065 (WP_244779795.1, 296 aa)
- RpsC, Ribosomal protein S3 (COG0092): MRB58_RS05190 (WP_244780666.1, 238 aa)
- RpsD, Ribosomal protein S4 or related protein (COG0522): MRB58_RS20505 (WP_244778938.1, 207 aa)
- RpsE, Ribosomal protein S5 (COG0098): MRB58_RS05135 (WP_244780659.1, 203 aa)
- RpsF, Ribosomal protein S6 (COG0360): MRB58_RS18875 (WP_244778637.1, 165 aa)
- RpsG, Ribosomal protein S7 (COG0049): MRB58_RS05250 (WP_244780676.1, 156 aa)
- RpsH, Ribosomal protein S8 (COG0096): MRB58_RS05150 (WP_244780662.1, 132 aa)
- RpsI, Ribosomal protein S9 (COG0103): MRB58_RS14370 (WP_244777813.1, 164 aa)
- RpsJ, Ribosomal protein S10 (COG0051): MRB58_RS05225 (WP_111343503.1, 101 aa)
- RpsK, Ribosomal protein S11 (COG0100): MRB58_RS05105 (WP_075219881.1, 129 aa)
- RpsL, Ribosomal protein S12 (COG0048): MRB58_RS05255 (WP_075219909.1, 123 aa)
- RpsM, Ribosomal protein S13 (COG0099): MRB58_RS05110 (WP_244780654.1, 122 aa)
- RpsN, Ribosomal protein S14 (COG0199): MRB58_RS05155 (WP_244780663.1, 101 aa)
- RpsO, Ribosomal protein S15P/S13E (COG0184): MRB58_RS00825 (WP_244779752.1, 89 aa)
- RpsP, Ribosomal protein S16 (COG0228): MRB58_RS06905 (WP_244780983.1, 124 aa)
- RpsR, Ribosomal protein S18 (COG0238): MRB58_RS18870 (WP_075221125.1, 82 aa)
- RpsS, Ribosomal protein S19 (COG0185): MRB58_RS05200 (WP_244780668.1, 92 aa)
- RpsT, Ribosomal protein S20 (COG0268): MRB58_RS16475 (WP_244778199.1, 87 aa)
- RpsU, Ribosomal protein S21 (COG0828): MRB58_RS16045 (WP_075219855.1, 74 aa)
Not found in this genome: RpsQ (COG0186)
